Response to Aluminum stress

Organism: Triticum urartu
Source: Plant Reactome R-TUR-9639136; GO: response to aluminum ion (GO:0010044)

Inferred computationally, by protein orthology, from the curated rice pathway; names of forms and residue numbers follow that pathway's proteins.

Parent pathway: Response to heavy metals

Steps (the source gives no order):

Reaction 1: Efflux of UDP-Glucose
Inputs: UDP-Glc [cytosol]
Outputs: UDP-Glc [extracellular region]
Enzyme or catalyst: STAR1:STAR2 [plasma membrane], UDP-glucose transmembrane transporter activity
Where:
  UDP-Glc = UDP-alpha-D-glucose(2-)
  STAR1:STAR2 = complex of Homologues of STAR1, Ghost homologue of STAR2
  Homologues of STAR1 = any of LOC125554274, LOC125506358

Reaction 2: Influx of Al3+
Inputs: Al3+ [extracellular region]
Outputs: Al3+ [cytosol]
Enzyme or catalyst: TuG1812G0600000876.01 [plasma membrane], aluminum ion transmembrane transporter activity
Where:
  Al3+ = aluminium(3+)

Reaction 3: Influx of Mg++
Inputs: Mg2+ [extracellular region]
Outputs: Mg2+ [cytosol]
Enzyme or catalyst: TuG1812S0002386600.01 [plasma membrane], magnesium ion transmembrane transporter activity

Reaction 4: Efflux of citrate
Inputs: CIT [cytosol]
Outputs: CIT [extracellular region]
Enzyme or catalyst: LOC125522021 [plasma membrane], citrate transmembrane transporter activity
Where:
  CIT = citrate(3-)

Genes (5): LOC125506358, LOC125522021, LOC125554274, TuG1812G0600000876.01, TuG1812S0002386600.01